1,2-propanediol degradation in Paenibacillus lutimineralis

Class: Polyol metabolism. Proteins placed by automatic annotation (unreviewed entries).

Member: phosphate propanoyltransferase (EC 2.3.1.222). Genes: pduL (EI981_17395, A0A3Q9IA71), pduL (EI981_26490, A0A3S9V4Z1)
  propanoyl-CoA + phosphate = propanoyl phosphate + CoA [RHEA:28046]
